# Two-component system - Campylobacter californiensis
KEGG pathway ccaq02020
Organism: Campylobacter californiensis (Prokaryotes > Bacteria > Campylobacterota > Campylobacter)
The steps and any description are KEGG's general ones. This genome's genes are matched to them by orthology.
Class: Environmental Information Processing > Signal transduction

Two-component signal transduction systems enable bacteria to sense, respond, and adapt to changes in their environment or in their intracellular state. Each two-component system consists of a sensor protein-histidine kinase (HK) and a response regulator (RR). In the prototypical two-component pathway, the sensor HK phosphorylates its own conserved His residue in response to a signal(s) in the environment. Subsequently, the phosphoryl group of HK is transferred onto a specific Asp residue on the RR. The activated RR can then effect changes in cellular physiology, often by regulating gene expression. Two-component pathways thus often enable cells to sense and respond to stimuli by inducing changes in transcription.

[Interactions and regulation (reference wiring, genes placed by orthology)]
  The complex of cheA + CCAL_0790 [mcp] group (CCAL_0790 [mcp], CCAL_1439 [mcp], CCAL_1485 [mcp], CCAL_1797 [mcp]) activates cheB' and cheV by phosphorylation.
  cheB' inhibits CCAL_0790 [mcp] group by demethylation.
  cheR activates CCAL_0790 [mcp] group by methylation.

[Genes]
  ccoN (CCAL_0212): cytochrome c oxidase cbb3-type subunit I [K00404; EC 7.1.1.9]
  ccoO (CCAL_0213): cytochrome c oxidase cbb3-type subunit II [K00405]
  ccoP (CCAL_0215): cytochrome c oxidase cbb3-type subunit III [K00406]
  ccoQ (CCAL_0214): cytochrome c oxidase cbb3-type subunit IV [K00407]
  petA (CCAL_0233): ubiquinol-cytochrome c reductase iron-sulfur subunit [K00411; EC 7.1.1.8]
  petB (CCAL_0232): ubiquinol-cytochrome c reductase cytochrome b subunit [K00412]
  petC (CCAL_0231): ubiquinol-cytochrome c reductase cytochrome c1 subunit [K00413]
  cioA (CCAL_1737): cytochrome bd ubiquinol oxidase subunit I [K00425; EC 7.1.1.7]
  cioB (CCAL_1738): cytochrome bd ubiquinol oxidase subunit II [K00426; EC 7.1.1.7]
  cheR (CCAL_0604): chemotaxis protein methyltransferase CheR [K00575; EC 2.1.1.80]
  glnD (CCAL_1254): [protein-PII] uridylyltransferase [K00990; EC 2.7.7.59]
  rffE (CCAL_1117): UDP-N-acetylglucosamine 2-epimerase (non-hydrolysing) [K01791; EC 5.1.3.14]
  glnA (CCAL_1209): glutamine synthetase [K01915; EC 6.3.1.2]
  pstS (CCAL_1453): phosphate transport system substrate-binding protein [K02040]
  dnaA (CCAL_0001): chromosomal replication initiator protein [K02313]
  fliA (CCAL_0358): RNA polymerase sigma factor FliA [K02405]
  flaC (CCAL_0697): flagellin [K02406]
  fla (CCAL_1583): flagellin [K02406]
  motP (CCAL_0782): chemotaxis protein MotA [K02556]
  rpoN (CCAL_0942): RNA polymerase sigma-54 factor [K03092]
  CCAL_0790: Cache sensor-containing MCP-domain signal transduction protein [K03406]
  CCAL_1439: MCP-domain signal transduction protein [K03406]
  CCAL_1485: MCP-domain signal transduction protein [K03406]
  CCAL_1797: Cache sensor-containing MCP-domain signal transduction protein [K03406]
  cheA (CCAL_1528): two-component system, chemotaxis family, sensor kinase CheA [K03407; EC 2.7.13.3]
  cheB' (CCAL_0603): two-component system, chemotaxis family, protein-glutamate methylesterase/glutaminase [K03412; EC 3.1.1.61, 3.5.1.44]
  cheV (CCAL_1529): two-component system, chemotaxis family, chemotaxis protein CheV [K03415]
  csrA (CCAL_1177): carbon storage regulator [K03563]
  hydC (CCAL_0870): Ni/Fe-hydrogenase 1 B-type cytochrome subunit [K03620]
  htrA (CCAL_1015): serine protease Do [K04771; EC 3.4.21.107]
  dcuB (CCAL_0304): anaerobic C4-dicarboxylate transporter DcuB [K07792]
  cccA (CCAL_1236): cytochrome c [K08738]
  CCAL_1731: TRAP-type transport system periplasmic protein [K11688]
  CCAL_1730: TRAP-type transport system small permease protein [K11689]
  CCAL_1729: TRAP-type transport system large permease protein [K11690]
  CCAL_1567: low molecular weight protein-tyrosine phosphatase [K25307; EC 3.1.3.48]
